Organism: Nitrosopumilus oxyclinae. Proteins placed by automatic annotation (unreviewed entries).

Other members. Genes: C5F49_00510 (A0A7D5M109)

Pathway: S-adenosyl-L-methionine biosynthesis (amino-acid biosynthesis) in Nitrosopumilus oxyclinae.
